Pathway: RNA polymerase - Candidatus Bipolaricaulis anaerobius
KEGG pathway bana03020
Organism: Candidatus Bipolaricaulis anaerobius (Prokaryotes > Bacteria > Bacteria incertae sedis > Bipolaricaulis)
Derived from the reference map by orthology, which does not show that the pathway is active here.
Class: Genetic Information Processing > Transcription

[Genes]
- rpoB (BARAN1_1118): DNA-directed RNA polymerase subunit beta [K03043; EC 2.7.7.6]
- rpoC (BARAN1_0647): DNA-directed RNA polymerase subunit beta' [K03046; EC 2.7.7.6]
- rpoA (BARAN1_0678): DNA-directed RNA polymerase subunit alpha [K03040; EC 2.7.7.6]
